Amino sugar and nucleotide sugar metabolism - Bacillus sonorensis
KEGG pathway bson00520
Organism: Bacillus sonorensis (Prokaryotes > Bacteria > Bacilli > Bacillus)
Projected from a reference pathway through KEGG orthologs, so not all of it need apply to this organism.
Class: Metabolism > Glycan biosynthesis and metabolism

## UDP-MurNAc biosynthesis, Fru-6P => UDP-MurNAc (module M00995, complete in this genome)
Step 1: D-Fructose 6-phosphate => D-Glucosamine 6-phosphate. L-Glutamine + D-Fructose 6-phosphate <=> L-Glutamate + D-Glucosamine 6-phosphate (R00768, EC 2.6.1.16). Catalysed by glutamine---fructose-6-phosphate transaminase (isomerizing): glmS (S101395_04860).
Step 2: D-Glucosamine 6-phosphate <=> alpha-D-Glucosamine 1-phosphate. alpha-D-Glucosamine 1-phosphate <=> D-Glucosamine 6-phosphate (R02060, EC 5.4.2.10). Catalysed by phosphoglucosamine mutase: glmM (S101395_04861).
Step 3: alpha-D-Glucosamine 1-phosphate => N-Acetyl-alpha-D-glucosamine 1-phosphate. Acetyl-CoA + alpha-D-Glucosamine 1-phosphate <=> CoA + N-Acetyl-alpha-D-glucosamine 1-phosphate (R05332, EC 2.3.1.157). Catalysed by bifunctional UDP-N-acetylglucosamine pyrophosphorylase / glucosamine-1-phosphate N-acetyltransferase: glmU (S101395_00064).
Step 4: N-Acetyl-alpha-D-glucosamine 1-phosphate => UDP-N-acetyl-alpha-D-glucosamine. UTP + N-Acetyl-alpha-D-glucosamine 1-phosphate <=> Diphosphate + UDP-N-acetyl-alpha-D-glucosamine (R00416, EC 2.7.7.23). Catalysed by bifunctional UDP-N-acetylglucosamine pyrophosphorylase / glucosamine-1-phosphate N-acetyltransferase: glmU.
Step 5: UDP-N-acetyl-alpha-D-glucosamine => UDP-N-acetyl-3-(1-carboxyvinyl)-D-glucosamine. Phosphoenolpyruvate + UDP-N-acetyl-alpha-D-glucosamine <=> UDP-N-acetyl-3-(1-carboxyvinyl)-D-glucosamine + Orthophosphate (R00660, EC 2.5.1.7). Catalysed by UDP-N-acetylglucosamine 1-carboxyvinyltransferase: murA (S101395_00431), S101395_00468.
Step 6: UDP-N-acetyl-3-(1-carboxyvinyl)-D-glucosamine => UDP-N-acetylmuramate. UDP-N-acetylmuramate + NAD+ <=> UDP-N-acetyl-3-(1-carboxyvinyl)-D-glucosamine + NADH + H+ (R03191, EC 1.3.1.98). Catalysed by UDP-N-acetylmuramate dehydrogenase: murB (S101395_03213). Alternatively: UDP-N-acetylmuramate + NADP+ <=> UDP-N-acetyl-3-(1-carboxyvinyl)-D-glucosamine + NADPH + H+ (R03192, EC 1.3.1.98). Catalysed by UDP-N-acetylmuramate dehydrogenase: murB.

## UDP-Glc biosynthesis, Glc => UDP-Glc (module M00549, complete in this genome)
Step 1: alpha-D-Glucose => alpha-D-Glucose 6-phosphate. ATP + alpha-D-Glucose <=> ADP + alpha-D-Glucose 6-phosphate (R01786, EC 2.7.1.2). Catalysed by glucokinase: S101395_01861.
Step 2: alpha-D-Glucose 6-phosphate <=> D-Glucose 1-phosphate. D-Glucose 1-phosphate <=> alpha-D-Glucose 6-phosphate (R00959, EC 5.4.2.2). Catalysed by phosphoglucomutase: S101395_03837.
Step 3: D-Glucose 1-phosphate <=> UDP-glucose. UTP + D-Glucose 1-phosphate <=> Diphosphate + UDP-glucose (R00289, EC 2.7.7.9). Catalysed by UTP--glucose-1-phosphate uridylyltransferase: ugp2 (S101395_00594), rfbA (S101395_03568).

## UDP-Gal biosynthesis, Gal => UDP-Gal (module M00554, complete in this genome)
Step 1: alpha-D-Galactose => alpha-D-Galactose 1-phosphate. ATP + alpha-D-Galactose <=> ADP + alpha-D-Galactose 1-phosphate (R01092, EC 2.7.1.6). Catalysed by galactokinase: galK (S101395_04996).
Step 2: alpha-D-Galactose 1-phosphate <=> UDP-alpha-D-galactose. UDP-glucose + alpha-D-Galactose 1-phosphate <=> D-Glucose 1-phosphate + UDP-alpha-D-galactose (R00955, EC 2.7.7.12). Catalysed by UDPglucose--hexose-1-phosphate uridylyltransferase: galT (S101395_04998).

## Further reactions
  UDP-glucose => UDP-glucuronate. UDP-glucose + H2O + 2 NAD+ <=> UDP-glucuronate + 2 NADH + 2 H+ (R00286, EC 1.1.1.22). Catalysed by UDPglucose 6-dehydrogenase: ugdH (S101395_00540), S101395_00602.
  D-Fructose 6-phosphate <=> D-Mannose 6-phosphate. D-Mannose 6-phosphate <=> D-Fructose 6-phosphate (R00772, EC 5.3.1.8). Catalysed by mannose-6-phosphate isomerase: manA (S101395_00577), S101395_02525.
  UDP-glucose <=> UDP-alpha-D-galactose (R00291, EC 5.1.3.2). Catalysed by UDP-glucose 4-epimerase: galE (S101395_00350), S101395_00603, S101395_03569, S101395_04894, S101395_04997.
  D-Glucosamine 6-phosphate => D-Fructose 6-phosphate. D-Glucosamine 6-phosphate + H2O <=> D-Fructose 6-phosphate + Ammonia (R00765, EC 3.5.99.6). Catalysed by glucosamine-6-phosphate deaminase: nagB (S101395_04766), S101395_05049.
  UDP-N-acetyl-alpha-D-glucosamine <=> UDP-N-acetyl-D-mannosamine (R00420, EC 5.1.3.14). Catalysed by UDP-N-acetylglucosamine 2-epimerase (non-hydrolysing): wbpI (S101395_00296), wecB (S101395_00582).
  N-Acetyl-D-glucosamine 6-phosphate => D-Glucosamine 6-phosphate. N-Acetyl-D-glucosamine 6-phosphate + H2O <=> D-Glucosamine 6-phosphate + Acetate (R02059, EC 3.5.1.25). Catalysed by N-acetylglucosamine-6-phosphate deacetylase: nagA (S101395_05048).
  N-Acetyl-D-glucosamine => N-Acetyl-D-glucosamine 6-phosphate. Protein N(pi)-phospho-L-histidine + N-Acetyl-D-glucosamine <=> Protein histidine + N-Acetyl-D-glucosamine 6-phosphate (R05199, EC 2.7.1.193). Catalysed by sugar PTS system EIIA component: S101395_02246, S101395_04852; N-acetylglucosamine PTS system EIICBA or EIICB component: nagE (S101395_04763), S101395_05052.
  Chitosan => D-Glucosaminide. Chitosan + H2O <=> D-Glucosaminide + Chitosan (R02833, EC 3.2.1.132). Catalysed by chitosanase: S101395_01714.
  Chitobiose => N-Acetyl-D-glucosamine. Chitobiose + H2O <=> 2 N-Acetyl-D-glucosamine (R00022, EC 3.2.1.52). Catalysed by beta-N-acetylhexosaminidase: nagZ (S101395_04877).
  N-Acetylmuramic acid 6-phosphate <=> N-Acetyl-D-glucosamine 6-phosphate. (R)-Lactate + N-Acetyl-D-glucosamine 6-phosphate <=> N-Acetylmuramic acid 6-phosphate + H2O (R08555, EC 4.2.1.126). Catalysed by N-acetylmuramic acid 6-phosphate etherase: murQ (S101395_04873), S101395_05051.
  N-Acetylmuramate => N-Acetylmuramic acid 6-phosphate. N-Acetylmuramate + Protein N(pi)-phospho-L-histidine <=> N-Acetylmuramic acid 6-phosphate + Protein histidine (R08559, EC 2.7.1.192). Catalysed by sugar PTS system EIIA component: S101395_02246, S101395_04852.
  alpha-D-Glucose 6-phosphate <=> beta-D-Fructose 6-phosphate (R02740, EC 5.3.1.9). Catalysed by glucose-6-phosphate isomerase: S101395_04036.
  alpha-D-Glucose 6-phosphate <=> D-Fructose 6-phosphate (R13199, EC 5.3.1.9). Catalysed by glucose-6-phosphate isomerase: S101395_04036.
  1,4-beta-D-Xylan => D-Xylose. D-Xylose + 1,4-beta-D-Xylan <=> 1,4-beta-D-Xylan + H2O (R01433, EC 3.2.1.37). Catalysed by xylan 1,4-beta-xylosidase: S101395_01056, S101395_01680.
  Arabinan => L-Arabinose. Arabinan + H2O <=> Arabinan + L-Arabinose (R01762, EC 3.2.1.55). Catalysed by alpha-L-arabinofuranosidase: abfA (S101395_01477).
  D-Mannose => D-Mannose 6-phosphate. Protein N(pi)-phospho-L-histidine + D-Mannose <=> Protein histidine + D-Mannose 6-phosphate (R02630, EC 2.7.1.191). Catalysed by mannose PTS system EIIAB component: manX (S101395_02680); mannose PTS system EIIC component: S101395_02679; mannose PTS system EIID component: S101395_02678.
  D-Fructose => D-Fructose 6-phosphate. ATP + D-Fructose <=> ADP + D-Fructose 6-phosphate (R00760, EC 2.7.1.4). Catalysed by fructokinase: scrK (S101395_00214), S101395_04257.
  D-Glucose => alpha-D-Glucose 6-phosphate. Protein N(pi)-phospho-L-histidine + D-Glucose <=> Protein histidine + alpha-D-Glucose 6-phosphate (R02738, EC 2.7.1.199). Catalysed by sugar PTS system EIIA component: S101395_02246, S101395_04852; glucose PTS system EIICB or EIICBA component: S101395_04767; maltose/glucose PTS system EIICB component: malX (S101395_01697); glucose PTS system EIICBA or EIICB component: gamP (S101395_03355).

## Modules complete in this genome
  UDP-Glc biosynthesis, Glc => UDP-Glc (M00549)
  UDP-Gal biosynthesis, Gal => UDP-Gal (M00554)
  UDP-GlcNAc biosynthesis, prokaryotes, Fru-6P => UDP-GlcNAc (M00909)
  UDP-MurNAc biosynthesis, Fru-6P => UDP-MurNAc (M00995)
